# Ignatzschineria rhizosphaerae HR5S32

Carbohydrate-active enzymes of this genome, by CAZy family (locus or protein name [GenBank protein]).
Taxonomy ID: 2923279
Lineage: cellular organisms; Bacteria; Pseudomonadati; Pseudomonadota; Gammaproteobacteria; Cardiobacteriales; Ignatzschineriaceae; Ignatzschineria
Glycoside Hydrolases (GH) in 10 proteins; GlycosylTransferases (GT) in 13 proteins; Carbohydrate Esterases (CE) in 2 proteins; Carbohydrate-Binding Modules (CBM) in 2 proteins

GH3 (1): MMG00_07425 (NagZ) (fragment) [UNM95070.1]
GH23 (3): MMG00_06640 [UNM97515.1]; MMG00_01755 [UNM96613.1]; MMG00_01275 [UNM96525.1]
GH32 (1): MMG00_11920 [UNM95891.1]
GH103 (1): MMG00_01090 (MltB) [UNM96492.1]
GH108 (3): MMG00_12905 [UNM96081.1]; MMG00_02400 [UNM96725.1]; MMG00_09750 [UNM95503.1]
GHnc (1): MMG00_01180 (MltG) [UNM96507.1]
GT2 (1): MMG00_13440 (fragment) [UNM96182.1]
GT4 (1): MMG00_00790 [UNM96439.1]
GT9 (2): MMG00_06860 (WaaC) [UNM94968.1]; MMG00_13430 [UNM96180.1]
GT19 (1): MMG00_07955 (LpxB) [UNM95164.1]
GT28 (1): MMG00_07735 (MurG) [UNM95126.1]
GT30 (1): MMG00_06115 [UNM97416.1]
GT32 (1): MMG00_13465 [UNM96187.1]
GT51 (2): MMG00_00570 (PbpC) [UNM96403.1]; MMG00_12550 (MrcB) [UNM96014.1]
GT107+GT107 (1): MMG00_06385 [UNM97466.1]
GT119 (2): MMG00_07740 (FtsW) [UNM95127.1]; MMG00_01095 (RodA) [UNM96493.1]
CE9 (1): MMG00_02770 (NagA) [UNM96796.1]
CE11 (1): MMG00_07705 (LpxC) [UNM95121.1]
CBM50 (2): MMG00_08835 [UNM95334.1]; MMG00_02825 [UNM96807.1]